CDP-diacylglycerol biosynthesis II

Organism: Brachypodium distachyon
Source: BrachypodiumCyc table of 20230103 (computationally predicted pathway/genome database)

Identifier: PWY0-1319
Pathway class: CDP-diacylglycerol Biosynthesis
Part of: phosphatidylglycerol biosynthesis I (plastidic)
Linked pathways: glycerone phosphate -> glycolysis I (from glucose 6-phosphate); a CDP-diacylglycerol -> cardiolipin biosynthesis I -> phosphatidylserine and phosphatidylethanolamine biosynthesis I
Evidence in the reference record: experimental

Summary (from the reference record of this pathway):
This pathway occurs in the plastid. It supplies CDP-diacylglycerol for phosphatidylglycerol biosynthesis. Plastid envelop and thylakoid membranes are predominated by glycolipids. Phosphatidylglycerol is the the only phospholipid found in chloroplast thylakoids, and is critical for the structural and functional integrity of the thylakoid membranes. Note that this pathway is different from CDP-diacylglycerol biosynthesis I. For the two acyl transfer reactions, the acyl donors are acyl-ACP, not acyl-CoA. In this pathway, phosphatidylglycerol is assembled de novo from the newly synthesized fatty acids (acyl-ACPs) within the plastid. It is also referred as the prokaryotic pathway. In Arabidopsis, this pathway accounts for about 85% of phosphatidylglycerol in the plastid.

Reactions in order:
1. glycerone phosphate + NAD(P)H + H+ => sn-glycerol 3-phosphate + NAD(P)+ (EC 1.1.1.94; GLYC3PDEHYDROGBIOSYN-RXN)
   no enzyme is linked to this step in the database
2. an acyl-[acyl-carrier protein] + sn-glycerol 3-phosphate => a 2-lysophosphatidate + a soluble [acyl-carrier protein] (EC 2.3.1.15; RXN-10462)
   enzyme: acyl-acp:sn-glycerol-3-phosphate 1-O-acyltransferase, encoded by Bradi1g02805, Bradi1g09480, Bradi1g25790, Bradi1g73935, Bradi2g11450, Bradi2g23400, Bradi2g23420, Bradi2g33165, Bradi2g41702, Bradi2g44377, Bradi2g55290, Bradi2g60975, Bradi2g61040, Bradi3g26655, Bradi3g34260, Bradi3g37245, Bradi4g04550
3. a 2-lysophosphatidate + an acyl-[acyl-carrier protein] => a phosphatidate + a soluble [acyl-carrier protein] (EC 2.3.1.51; 1-ACYLGLYCEROL-3-P-ACYLTRANSFER-RXN)
   no enzyme is linked to this step in the database
4. CTP + a phosphatidate + H+ => a CDP-diacylglycerol + diphosphate (EC 2.7.7.41; CDPDIGLYSYN-RXN)
   enzyme: CTP:phosphatidate cytidyltransferase, encoded by Bradi1g05050, Bradi2g50390, Bradi3g02640, Bradi4g16540

Genes (21): Bradi1g02805, Bradi1g09480, Bradi1g25790, Bradi1g73935, Bradi2g11450, Bradi2g23400, Bradi2g23420, Bradi2g33165, Bradi2g41702, Bradi2g44377, Bradi2g55290, Bradi2g60975, Bradi2g61040, Bradi3g26655, Bradi3g34260, Bradi3g37245, Bradi4g04550, Bradi1g05050, Bradi2g50390, Bradi3g02640, Bradi4g16540
